D-galactose degradation I (Leloir pathway)

Organism: Ricinus communis
Source: CastorbeanCyc enzyme list, placed on PMN pathways by enzyme name (computationally predicted pathway/genome database)

Identifier: PWY-6317
Synonyms: Leloir pathway
Pathway class: Galactose Degradation
Linked pathways: β-D-galactopyranose -> lactose degradation III; α-D-glucopyranose 1-phosphate -> glucose and glucose-1-phosphate degradation; D-glucopyranose 6-phosphate -> glycolysis I (from glucose 6-phosphate)
Evidence in the reference record: experimental

Summary (from the reference record of this pathway):
Summary from MetaCyc: The enzymes of the Leloir pathway (here named galactose degradation I (Leloir pathway)) catalyze the conversion of D-galactose to the more metabolically versatile D-glucopyranose 6-phosphate. This pathway is required since galactose itself cannot be used for glycolysis directly. In most organisms five enzymes are required to catalyze this conversion: a galactose-1-epimerase, a galactokinase, a galactose-1-phosphate uridylyltransferase, a UDP-glucose 4-epimerase, and a β-phosphoglucomutase. Galactose-1-epimerase participates by producing the galactokinase substrate α-D-galactose from its β-anomer [PMID 8647345]. The only product of this pathway is β-D-glucose 6-phosphate. The other product, UDP-α-D-glucose, is consumed by galactose-1-phosphate uridylyltransferase, forming a cycle. The cycle requires an initial amount of UDP-α-D-glucose, which is produced by EC 2.7.7.9, UTP—glucose-1-phosphate uridylyltransferase. The only difference between this pathway and the one described in D-galactose degradation V (Leloir pathway) is at the end of the pathway. Here α-D-glucose 1-phosphate first mutarotates spontaneously to form β-D-glucose 1-phosphate, which is converted to β-D-glucose 6-phosphate by EC 5.4.2.6, β-phosphoglucomutase. In D-galactose degradation V (Leloir pathway) α-D-glucose 1-phosphate is converted directly to D-glucopyranose 6-phosphate by the action of EC 5.4.2.2, phosphoglucomutase (α-D-glucose-1,6-bisphosphate-dependent) or EC 5.4.2.5, phosphoglucomutase (glucose-cofactor).

Reaction steps:
1. UDP-α-D-galactose <=> UDP-α-D-glucose (EC 5.1.3.2; UDPGLUCEPIM-RXN)
   enzyme: UDP-glucose 4-epimerase, encoded by 60612.T000001, 30190.T000082, 30190.T000395, 29889.T000090
   follows step 4
2. β-D-galactopyranose => α-D-galactopyranose (EC 5.1.3.3; ALDOSE1EPIM-RXN)
   enzyme: aldose 1-epimerase, encoded by 30147.T000367, 29651.T000003, 29822.T000164, 29822.T000165, 31964.T000001, 33348.T000001, 33645.T000002, 27451.T000001, 36427.T000001
3. α-D-galactopyranose + ATP => H+ + α-D-galactose 1-phosphate + ADP (EC 2.7.1.6; GALACTOKIN-RXN)
   enzyme: galactokinase, encoded by 50355.T000001, 29889.T000090
4. UDP-α-D-glucose + α-D-galactose 1-phosphate => UDP-α-D-galactose + α-D-glucopyranose 1-phosphate (EC 2.7.7.12; GALACTURIDYLYLTRANS-RXN)
   enzyme: UDP-glucose:alpha-D-galactose-1-phosphate uridylyltransferase, encoded by 33349.T000002
   follows step 1
5. α-D-glucopyranose 1-phosphate <=> D-glucopyranose 6-phosphate (EC 5.4.2.2; PHOSPHOGLUCMUT-RXN)
   enzyme: phosphoglucomutase, encoded by 30147.T000409, 29692.T000012, 29692.T000029, 32531.T000001, 32625.T000002, 27516.T000002

Genes (21): 60612.T000001, 30190.T000082, 30190.T000395, 29889.T000090, 30147.T000367, 29651.T000003, 29822.T000164, 29822.T000165, 31964.T000001, 33348.T000001, 33645.T000002, 27451.T000001, 36427.T000001, 50355.T000001, 33349.T000002, 30147.T000409, 29692.T000012, 29692.T000029, 32531.T000001, 32625.T000002, 27516.T000002
